Solute transport > primary active transport > ABC superfamily
Cucumis sativus L., MapMan bin assignment (PLAZA 5.0)

Identifier: 24.1.3
Parent bin: Solute transport > primary active transport
Child terms with annotated genes: Solute transport > primary active transport > ABC superfamily > ABC1 family (36); Solute transport > primary active transport > ABC superfamily > ABC2 family (46)

Solute transport > primary active transport > ABC superfamily > ABC1 family (36):
CsaV3_6G052230, CsaV3_7G029170, CsaV3_6G003650, CsaV3_6G051320, CsaV3_5G037960, CsaV3_7G034870, CsaV3_5G030540, CsaV3_2G009630, CsaV3_3G032770, CsaV3_6G013240, CsaV3_5G029720, CsaV3_5G026260, CsaV3_5G031160, CsaV3_7G034210, CsaV3_6G052240, CsaV3_4G000720, CsaV3_3G021800, CsaV3_3G010240, CsaV3_6G007310, CsaV3_3G035990, CsaV3_3G037360, CsaV3_3G023110, CsaV3_3G045980, CsaV3_3G010260, CsaV3_7G018610,
CsaV3_3G048950, CsaV3_1G039760, CsaV3_5G027120, CsaV3_2G009640, CsaV3_5G030760, CsaV3_2G035680, CsaV3_4G008940, CsaV3_5G037650, CsaV3_1G006130, CsaV3_6G013300, CsaV3_5G005630

Solute transport > primary active transport > ABC superfamily > ABC2 family (46):
CsaV3_1G013750, CsaV3_3G023620, CsaV3_6G039780, CsaV3_1G002200, CsaV3_2G019440, CsaV3_7G024140, CsaV3_3G006140, CsaV3_4G011860, CsaV3_4G007990, CsaV3_6G014800, CsaV3_5G034920, CsaV3_2G031730, CsaV3_2G011990, CsaV3_2G036190, CsaV3_3G039430, CsaV3_3G037060, CsaV3_3G035230, CsaV3_5G013090, CsaV3_5G026120, CsaV3_4G007160, CsaV3_3G017610, CsaV3_2G002520, CsaV3_6G032430, CsaV3_7G024720, CsaV3_6G039200,
CsaV3_6G016230, CsaV3_6G040470, CsaV3_1G007700, CsaV3_3G037000, CsaV3_7G032840, CsaV3_3G037020, CsaV3_4G007870, CsaV3_6G036590, CsaV3_1G031030, CsaV3_3G038310, CsaV3_3G006130, CsaV3_3G039440, CsaV3_6G039210, CsaV3_7G024170, CsaV3_1G013390, CsaV3_4G007770, CsaV3_3G004300, CsaV3_1G002210, CsaV3_1G007850, CsaV3_6G038990, CsaV3_3G026680
